D-alanine biosynthesis in Acinetobacter gerneri DSM 14967 = CIP 107464 = MTCC 9824

Class: Amino-acid biosynthesis. Proteins placed by automatic annotation (unreviewed entries).

Sub-pathway: D-alanine from L-alanine
Step 1 of 1: alanine racemase (EC 5.1.1.1). Genes: F960_02140 (N8YAU2), F960_03065 (N8ZMZ3)
  L-alanine = D-alanine [RHEA:20249]
